A KEGG organism pathway
Organism: Paramisgurnus dabryanus (large-scale loach) (Eukaryotes > Animals > Fishes > Cypriniformes)
The steps and any description are KEGG's general ones. This genome's genes are matched to them by orthology.

[Reaction sequence 1]
1) L-Tryptophan => L-Formylkynurenine. L-Tryptophan + Oxygen <=> L-Formylkynurenine (R00678, EC 1.13.11.11, 1.13.11.52). Catalysed by tryptophan 2,3-dioxygenase: tdo2b (135718774), tdo2a (135758011); indoleamine 2,3-dioxygenase: ido1 (135729797).
2) L-Formylkynurenine => L-Kynurenine. L-Formylkynurenine + H2O <=> Formate + L-Kynurenine (R01959, EC 3.5.1.9). Catalysed by arylformamidase: afmid (135740729).
3) L-Kynurenine => 3-Hydroxy-L-kynurenine. L-Kynurenine + Oxygen + NADPH + H+ <=> 3-Hydroxy-L-kynurenine + NADP+ + H2O (R01960, EC 1.14.13.9). Catalysed by kynurenine 3-monooxygenase: kmo (135786601).
4) 3-Hydroxy-L-kynurenine => 3-Hydroxyanthranilate. 3-Hydroxy-L-kynurenine + H2O <=> 3-Hydroxyanthranilate + L-Alanine (R02668, EC 3.7.1.3). Catalysed by kynureninase: kynu (135783243).
5) 3-Hydroxyanthranilate => 2-Amino-3-carboxymuconate semialdehyde. 3-Hydroxyanthranilate + Oxygen <=> 2-Amino-3-carboxymuconate semialdehyde (R02665, EC 1.13.11.6). Catalysed by 3-hydroxyanthranilate 3,4-dioxygenase: haao (135787398).
6) 2-Amino-3-carboxymuconate semialdehyde => 2-Aminomuconate semialdehyde. 2-Amino-3-carboxymuconate semialdehyde <=> 2-Aminomuconate semialdehyde + CO2 (R04323, EC 4.1.1.45). Catalysed by aminocarboxymuconate-semialdehyde decarboxylase: acmsd (135782367).
7) 2-Aminomuconate semialdehyde => 2-Aminomuconate. 2-Aminomuconate semialdehyde + NAD+ + H2O <=> 2-Aminomuconate + H+ + NADH (R03889, EC 1.2.1.32). Catalysed by aminomuconate-semialdehyde dehydrogenase: aldh8a1 (135775359).

[Reaction sequence 2]
1) L-Tryptophan => 5-Hydroxy-L-tryptophan. Tetrahydrobiopterin + L-Tryptophan + Oxygen <=> 5-Hydroxy-L-tryptophan + Dihydrobiopterin + H2O (R01814, EC 1.14.16.4). Catalysed by tryptophan 5-monooxygenase: tph1b (135749269), tph2 (135769531), tph1a (135781176).
2) 5-Hydroxy-L-tryptophan => Serotonin. 5-Hydroxy-L-tryptophan <=> Serotonin + CO2 (R02701, EC 4.1.1.28). Catalysed by aromatic-L-amino-acid/L-tryptophan decarboxylase: ddc (135728126).
3) Serotonin => N-Acetylserotonin. Acetyl-CoA + Serotonin <=> CoA + N-Acetylserotonin (R02911, EC 2.3.1.87). Catalysed by arylalkylamine N-acetyltransferase: aanat2 (135732711).
4) N-Acetylserotonin => Melatonin. S-Adenosyl-L-methionine + N-Acetylserotonin <=> S-Adenosyl-L-homocysteine + Melatonin (R03130, EC 2.1.1.4). Catalysed by acetylserotonin O-methyltransferase: asmt (135733653), asmt2 (135777936).

[Further reactions]
  L-Tryptophan => Tryptamine. L-Tryptophan <=> Tryptamine + CO2 (R00685, EC 4.1.1.105, 4.1.1.28). Catalysed by aromatic-L-amino-acid/L-tryptophan decarboxylase: ddc.
  Indole-3-acetaldehyde => Indole-3-acetate. Indole-3-acetaldehyde + NAD+ + H2O <=> Indole-3-acetate + NADH + H+ (R02678, EC 1.2.1.3). Catalysed by aldehyde dehydrogenase (NAD+): aldh16a1 (135760177), aldh3a2a (135771171), aldh3a1 (135771173), 135774163, aldh3a2b (135776601); aldehyde dehydrogenase family 9 member A1: aldh9a1a.1 (135729279), 135729294, aldh9a1b (135750121); aldehyde dehydrogenase family 7 member A1: aldh7a1 (135718113).
  L-Tryptophan => Indolepyruvate. L-Tryptophan + H2O + Oxygen <=> Indolepyruvate + Ammonia + Hydrogen peroxide (R00677, EC 1.4.3.2). Catalysed by L-amino-acid oxidase: il4i1 (135771140).
  L-Formylkynurenine => Formylanthranilate. L-Formylkynurenine + H2O <=> Formylanthranilate + L-Alanine (R03936, EC 3.7.1.3). Catalysed by kynureninase: kynu.
  Formylanthranilate => Anthranilate. Formylanthranilate + H2O <=> Formate + Anthranilate (R00988, EC 3.5.1.9). Catalysed by arylformamidase: afmid.
  L-Kynurenine => Anthranilate. L-Kynurenine + H2O <=> Anthranilate + L-Alanine (R00987, EC 3.7.1.3). Catalysed by kynureninase: kynu.
  L-Kynurenine => 4-(2-Aminophenyl)-2,4-dioxobutanoate. L-Kynurenine + 2-Oxoglutarate <=> 4-(2-Aminophenyl)-2,4-dioxobutanoate + L-Glutamate (R01956, EC 2.6.1.7). Catalysed by kynurenine---oxoglutarate transaminase / cysteine-S-conjugate beta-lyase / glutamine---phenylpyruvate transaminase: 135744787, kyat1 (135748851); kynurenine/2-aminoadipate aminotransferase: aadat (135783610).
  3-Hydroxy-L-kynurenine => 4-(2-Amino-3-hydroxyphenyl)-2,4-dioxobutanoate. 3-Hydroxy-L-kynurenine + 2-Oxoglutarate <=> 4-(2-Amino-3-hydroxyphenyl)-2,4-dioxobutanoate + L-Glutamate (R04171, EC 2.6.1.7). Catalysed by kynurenine---oxoglutarate transaminase / cysteine-S-conjugate beta-lyase / glutamine---phenylpyruvate transaminase: 135744787, kyat1; kynurenine/2-aminoadipate aminotransferase: aadat.
  3-Hydroxykynurenamine => 4,8-Dihydroxyquinoline. 3-Hydroxykynurenamine + Oxygen <=> 4,8-Dihydroxyquinoline + Ammonia + Hydrogen peroxide (R04907, EC 1.4.3.4). Catalysed by monoamine oxidase: maoa (135733370), 135779687.
  2-Oxoadipate => Glutaryl-CoA. 2-Oxoadipate + CoA + NAD+ <=> Glutaryl-CoA + CO2 + NADH + H+ (R01933, EC 1.2.1.-). Catalysed by dihydrolipoyl dehydrogenase: dld (135781522); 2-oxoglutarate dehydrogenase E2 component (dihydrolipoamide succinyltransferase): dlst (135748977); 2-oxoadipate dehydrogenase E1 component: dhtkd1 (135781154).
  Glutaryl-CoA => Crotonoyl-CoA. Glutaryl-CoA + Electron-transferring flavoprotein <=> Crotonoyl-CoA + Reduced electron-transferring flavoprotein + CO2 (R02488, EC 1.3.8.6). Catalysed by glutaryl-CoA dehydrogenase: gcdha (135783127).
  Crotonoyl-CoA => (S)-3-Hydroxybutanoyl-CoA. (S)-3-Hydroxybutanoyl-CoA <=> Crotonoyl-CoA + H2O (R03026, EC 4.2.1.17). Catalysed by enoyl-CoA hydratase: echs1 (135787062); enoyl-CoA hydratase / 3-hydroxyacyl-CoA dehydrogenase / 3,2-trans-enoyl-CoA isomerase: ehhadh (135731097); enoyl-CoA hydratase / long-chain 3-hydroxyacyl-CoA dehydrogenase: hadhaa (135738388), hadhab (135778094).
  (S)-3-Hydroxybutanoyl-CoA => Acetoacetyl-CoA. (S)-3-Hydroxybutanoyl-CoA + NAD+ <=> Acetoacetyl-CoA + NADH + H+ (R01975, EC 1.1.1.35). Catalysed by 3-hydroxyacyl-CoA dehydrogenase: hadh (135785805); enoyl-CoA hydratase / 3-hydroxyacyl-CoA dehydrogenase / 3,2-trans-enoyl-CoA isomerase: ehhadh.
  Acetoacetyl-CoA => Acetyl-CoA. 2 Acetyl-CoA <=> CoA + Acetoacetyl-CoA (R00238, EC 2.3.1.9). Catalysed by acetyl-CoA C-acetyltransferase: acat2 (135738057), acat1 (135743307).
  5-Hydroxy-L-tryptophan => 5-Hydroxy-N-formylkynurenine. 5-Hydroxy-L-tryptophan + Oxygen <=> 5-Hydroxy-N-formylkynurenine (R02702, EC 1.13.11.52). Catalysed by indoleamine 2,3-dioxygenase: ido1.
  5-Hydroxy-N-formylkynurenine => 5-Hydroxykynurenine. 5-Hydroxy-N-formylkynurenine + H2O <=> 5-Hydroxykynurenine + Formate (R04911, EC 3.5.1.9). Catalysed by arylformamidase: afmid.
  5-Hydroxykynurenine => 5-Hydroxykynurenamine. 5-Hydroxykynurenamine + CO2 <=> 5-Hydroxykynurenine (R04909, EC 4.1.1.28). Catalysed by aromatic-L-amino-acid/L-tryptophan decarboxylase: ddc.
  5-Hydroxykynurenamine => 4,6-Dihydroxyquinoline. 5-Hydroxykynurenamine + H2O + Oxygen <=> 4,6-Dihydroxyquinoline + Ammonia + Hydrogen peroxide + H2O (R04908, EC 1.4.3.4). Catalysed by monoamine oxidase: maoa, 135779687.
  Serotonin => 5-Hydroxyindoleacetaldehyde. Serotonin + H2O + Oxygen <=> 5-Hydroxyindoleacetaldehyde + Ammonia + Hydrogen peroxide (R02908, EC 1.4.3.4). Catalysed by monoamine oxidase: maoa, 135779687.
  5-Hydroxyindoleacetaldehyde => 5-Hydroxyindoleacetate. 5-Hydroxyindoleacetaldehyde + NAD+ + H2O <=> 5-Hydroxyindoleacetate + H+ + NADH (R04903, EC 1.2.1.3). Catalysed by aldehyde dehydrogenase (NAD+): aldh16a1, aldh3a2a, aldh3a1, 135774163, aldh3a2b; aldehyde dehydrogenase family 9 member A1: aldh9a1a.1, 135729294, aldh9a1b; aldehyde dehydrogenase family 7 member A1: aldh7a1.
  5-Hydroxyindoleacetate => 5-Methoxyindoleacetate. S-Adenosyl-L-methionine + 5-Hydroxyindoleacetate <=> S-Adenosyl-L-homocysteine + 5-Methoxyindoleacetate (R04905, EC 2.1.1.4). Catalysed by acetylserotonin O-methyltransferase: asmt, asmt2.
  Serotonin => Formyl-5-hydroxykynurenamine. Serotonin + Oxygen <=> Formyl-5-hydroxykynurenamine (R02909, EC 1.13.11.52). Catalysed by indoleamine 2,3-dioxygenase: ido1.
  Melatonin => Formyl-N-acetyl-5-methoxykynurenamine. Melatonin + Oxygen <=> Formyl-N-acetyl-5-methoxykynurenamine (R03628, EC 1.13.11.52). Catalysed by indoleamine 2,3-dioxygenase: ido1.
  Melatonin => 6-Hydroxymelatonin. Melatonin + [Reduced NADPH---hemoprotein reductase] + Oxygen <=> 6-Hydroxymelatonin + [Oxidized NADPH---hemoprotein reductase] + H2O (R03629, EC 1.14.14.1). Catalysed by cytochrome P450 family 1 subfamily B1: cyp1b1 (135786596).
  Tryptamine => Indole-3-acetaldehyde. Tryptamine + H2O + Oxygen <=> Indole-3-acetaldehyde + Ammonia + Hydrogen peroxide (R02173, EC 1.4.3.22, 1.4.3.4). Catalysed by monoamine oxidase: maoa, 135779687; diamine oxidase: aoc1 (135740501).

This pathway is Tryptophan metabolism - Paramisgurnus dabryanus (large-scale loach).
KEGG pathway pdab00380
Class: Metabolism > Amino acid metabolism

[Modules complete in this genome]
  Melatonin biosynthesis, animals, tryptophan => serotonin => melatonin (M00037)
  Tryptophan metabolism, tryptophan => kynurenine => 2-aminomuconate (M00038)
